MapMan bin: RNA processing > organelle machinery > ribonuclease activities > exo-/endoribonuclease (RNase J)
Species: Lotus japonicus
Database: MapMan bin assignment (PLAZA 5.0)
Identifier: 16.11.1.4
Parent bin: RNA processing > organelle machinery > ribonuclease activities

Genes assigned to this bin (1):
- Lj1g0009758
